One subsystem of 16bestgem Desmarestia herbacea MALE, a genome-scale metabolic model of Desmarestia herbacea: 3 reactions and 12 genes.

reaction | equation | compartment | EC | gene rule | PMID
ferredoxin-NADP+ reductase | NADP+ + H+ + 2 a reduced ferredoxin [iron-sulfur] cluster <=> 2 an oxidized ferredoxin [iron-sulfur] cluster + NADPH | extracellular | - | (D_herbacea_M_contig129_1886_1) or (D_herbacea_M_contig54_12471_1) or (D_herbacea_M_contig162_3493_1) or (D_herbacea_M_contig162_3493_1 and D_herbacea_M_contig54_12471_1) | -
Q-cycle | a plastoquinol [cytosol] + 2 an oxidized plastocyanin [cytosol] + 2 H+ [extracellular] => a plastoquinone [cytosol] + 2 a reduced plastocyanin [cytosol] + 4 H+ [cytosol] | several | - | (D_herbacea_M_contig140_2459_1 and D_herbacea_M_contig140_2456_1) or (D_herbacea_M_contig1022_478_1) or (D_herbacea_M_contig45_11053_1) or (D_herbacea_M_contig1088_795_1) | -
cytochrome-c oxidase | 4 a reduced plastocyanin [cytosol] + dioxygen [extracellular] + 8 H+ [extracellular] => 4 H+ [cytosol] + 4 an oxidized plastocyanin [cytosol] + 2 H2O [extracellular] | several | - | (D_herbacea_M_contig324_8714_1) or (D_herbacea_M_contig145_2629_1) or (D_herbacea_M_contig29_7850_1) or (D_herbacea_M_contig390_9979_1) | -

Subsystem: NADPH to cytochrome c oxidase via plastocyanin